Peptidyl-diphthamide biosynthesis in Zapornia atra

Class: Protein modification. Proteins placed by automatic annotation (unreviewed entries).

Member: 2-(3-amino-3-carboxypropyl)histidine synthase (EC 2.5.1.108). Genes: Dph1 (ZAPATR_R07926, A0A7L3G1B5)
  L-histidyl-[translation elongation factor 2] + S-adenosyl-L-methionine = 2-[(3S)-amino-3-carboxypropyl]-L-histidyl-[translation elongation factor 2] + S-methyl-5'-thioadenosine + H(+) [RHEA:36783]
Member: diphthine methyl ester synthase (EC 2.1.1.314). Genes: Dph5 (ZAPATR_R01101, A0A7L3F5Z9)
  2-[(3S)-amino-3-carboxypropyl]-L-histidyl-[translation elongation factor 2] + 4 S-adenosyl-L-methionine = diphthine methyl ester-[translation elongation factor 2] + 4 S-adenosyl-L-homocysteine + 3 H(+) [RHEA:42652]
Other members. Genes: Dph2 (ZAPATR_R08434, A0A7L3FEY3)
